MapMan bin: Protein biosynthesis > organelle machinery > plastidial ribosome > large ribosomal subunit proteome > component psRPL31
Species: Coffea canephora
Database: MapMan bin assignment (PLAZA 5.0)
Identifier: 17.7.2.1.26
Parent bin: Protein biosynthesis > organelle machinery > plastidial ribosome > large ribosomal subunit proteome

Genes assigned to this bin (1):
- Cc09_g08950
